Clusters of the STRING functional association network
Organism: Pseudomonas chlororaphis

Phosphate ion transport: pstS, AKA21546.1, AKA21547.1, pstB, phoU
Mixed, incl. GlnD PII-uridylyltransferase, and Ammonium Transporter Family: glnK, AKA21652.1, AKA21653.1, AKA21654.1, AKA22950.1, glnD, glnE
Mixed, incl. Glycine betaine biosynthetic process, and ANK repeat: AKA21532.1, AKA21533.1, AKA21894.1, AKA21895.1, AKA21896.1, AKA21897.1, AKA21898.1, betA, betB, betI, AKA21902.1, AKA21903.1, AKA21921.1, AKA22238.1, AKA22239.1, AKA22356.1, AKA22357.1, AKA22359.1, AKA22512.1, AKA22513.1, AKA22514.1, AKA22899.1, AKA23285.1, AKA23648.1, AKA23650.1, AKA23651.1, AKA24157.1, AKA24158.1, AKA24159.1, AKA24160.1, AKA24161.1, AKA24162.1, AKA24871.1, AKA24870.1, AKA24872.1, AKA24879.1, AKA24880.1, AKA25161.1, AKA25250.1, azoR-2, AKA26018.1, AKA26019.1, AKA26020.1, AKA26021.1, AKA26022.1, AKA26023.1, aqpZ, AKA26813.1, AKA27295.1, AKA27296.1, AKA27297.1, AKA27307.1, AKA27309.1, AKA27310.1, AKA27316.1
Mixed, incl. Glycine betaine biosynthetic process, and ANK repeat: AKA21532.1, AKA21533.1, AKA21894.1, AKA21895.1, AKA21896.1, AKA21897.1, AKA21898.1, betA, betB, betI, AKA21902.1, AKA21903.1, AKA21921.1, AKA22238.1, AKA22239.1, AKA22356.1, AKA22357.1, AKA22359.1, AKA22512.1, AKA22513.1, AKA22514.1, AKA22899.1, AKA23285.1, AKA23648.1, AKA23650.1, AKA23651.1, AKA24157.1, AKA24158.1, AKA24159.1, AKA24160.1, AKA24161.1, AKA24162.1, AKA24871.1, AKA24870.1, AKA24872.1, AKA24879.1, AKA24880.1, AKA25161.1, AKA25250.1, AKA26813.1, AKA27295.1, AKA27296.1, AKA27297.1, AKA27307.1, AKA27309.1, AKA27310.1, AKA27316.1
Mixed, incl. Glycine betaine biosynthetic process, and ANK repeat: AKA21894.1, AKA21895.1, AKA21896.1, AKA21897.1, AKA21898.1, betA, betB, betI, AKA21902.1, AKA21903.1, AKA22238.1, AKA22239.1, AKA22356.1, AKA22357.1, AKA22359.1, AKA22899.1, AKA23285.1, AKA23648.1, AKA23650.1, AKA23651.1, AKA24157.1, AKA24158.1, AKA24159.1, AKA24160.1, AKA24161.1, AKA24162.1, AKA25161.1, AKA25250.1, AKA27295.1, AKA27296.1, AKA27297.1
Mixed, incl. Glycine betaine biosynthetic process, and ANK repeat: betA, betB, betI, AKA21902.1, AKA21903.1, AKA22238.1, AKA22239.1, AKA22356.1, AKA22357.1, AKA22359.1, AKA22899.1, AKA23285.1, AKA23648.1, AKA23650.1, AKA23651.1, AKA24157.1, AKA24158.1, AKA24159.1, AKA24160.1, AKA24161.1, AKA24162.1, AKA25161.1, AKA25250.1, AKA27295.1, AKA27296.1, AKA27297.1
Mixed, incl. Glycine betaine biosynthetic process, and ANK repeat: betA, betB, betI, AKA21902.1, AKA21903.1, AKA22238.1, AKA22239.1, AKA22356.1, AKA22357.1, AKA22359.1, AKA22899.1, AKA23285.1, AKA23648.1, AKA23650.1, AKA23651.1, AKA25161.1, AKA25250.1, AKA27295.1, AKA27296.1, AKA27297.1
Glycine betaine biosynthetic process, and Oxidation: betA, betB, betI, AKA21902.1, AKA21903.1, AKA22238.1, AKA22239.1, AKA22899.1, AKA25161.1, AKA25250.1
Choline dehydrogenase activity, and Oxidation: betA, betB, AKA22238.1, AKA22239.1, AKA22899.1
Mixed, incl. ANK repeat, and Nucleoside catabolic process: AKA22356.1, AKA22357.1, AKA22359.1, AKA23285.1, AKA27295.1, AKA27296.1, AKA27297.1
Mixed, incl. MFS_1 like family, and Lycopene cyclase protein: AKA24158.1, AKA24159.1, AKA24160.1, AKA24161.1, AKA24162.1
PmbA/TldA metallopeptidase domain 1, and Helicase, C-terminal: AKA21894.1, AKA21895.1, AKA21896.1, AKA21897.1, AKA21898.1
Mixed, incl. Sulfuric ester hydrolase activity, and Sulfatase-modifying factor enzyme 1: AKA21532.1, AKA21533.1, AKA24871.1, AKA24870.1, AKA24872.1, AKA24879.1, AKA24880.1, AKA26813.1, AKA27307.1, AKA27309.1, AKA27310.1, AKA27316.1
Sulfatase-modifying factor enzyme 1, and Sulfatase: AKA21532.1, AKA21533.1, AKA24879.1, AKA24880.1, AKA26813.1, AKA27316.1
Mixed, incl. Cyclophilin-like domain superfamily, and ATPase-coupled lipid transmembrane transporter activity: azoR-2, AKA26018.1, AKA26019.1, AKA26020.1, AKA26021.1, AKA26022.1
Mixed, incl. Aldo/keto reductase family, and Zinc-binding dehydrogenase: AKA22639.1, AKA23238.1, AKA23473.1, AKA23582.1, AKA23583.1, AKA23585.1, AKA24041.1, AKA24042.1, AKA24044.1, AKA24045.1, AKA24082.1, AKA24083.1, AKA24139.1, AKA24251.1, AKA24299.1, AKA24655.1, AKA24656.1, AKA24780.1, AKA24781.1, AKA24782.1, AKA24783.1, AKA25326.1, AKA27496.1, AKA27497.1
Alcohol dehydrogenase GroES-like domain, and Aldo/keto reductase family: AKA22639.1, AKA23238.1, AKA23473.1, AKA24082.1, AKA24083.1, AKA24139.1, AKA24251.1, AKA24299.1, AKA24655.1, AKA24656.1, AKA25326.1, AKA27496.1, AKA27497.1
Aldo/keto reductase family, and Alcohol dehydrogenase GroES-like domain: AKA22639.1, AKA23238.1, AKA23473.1, AKA24139.1, AKA24251.1, AKA24299.1, AKA25326.1
Mixed, incl. Aldo/keto reductase family, and AAA domain: AKA24041.1, AKA24042.1, AKA24044.1, AKA24045.1, AKA24780.1, AKA24781.1, AKA24782.1, AKA24783.1
Mixed, incl. Carbon utilization, and Sulfate permease family: AKA22485.1, AKA23368.1, AKA23369.1, AKA23370.1, AKA23587.1, cynS, AKA24191.1, AKA24192.1, AKA24799.1, AKA24798.1, AKA27464.1, AKA27465.1, AKA27470.1, AKA27493.1
Carbon utilization, and Acidic amino acid transport: AKA22485.1, AKA23587.1, cynS, AKA27464.1, AKA27465.1
Mixed, incl. Alpha/beta hydrolase fold, and OsmC/Ohr family: AKA23368.1, AKA23369.1, AKA23370.1, AKA24191.1, AKA24192.1
Mostly uncharacterized, incl. Autotransporter beta-domain, and Calcium ion binding: AKA21470.1, AKA21471.1, AKA21472.1, AKA21473.1, AKA21474.1, AKA21887.1, AKA21985.1, AKA22307.1, AKA22680.1, AKA22724.1, AKA23071.1, AKA23072.1, AKA23231.1, AKA23232.1, AKA23358.1, AKA23359.1, AKA24280.1, AKA24281.1, AKA24282.1, AKA24283.1, AKA24284.1, AKA24285.1, AKA24286.1, AKA24287.1, AKA24288.1, AKA24315.1, AKA24722.1, AKA24723.1, AKA24724.1, AKA24725.1, AKA24726.1, AKA24727.1, AKA24728.1, AKA24729.1, AKA24730.1, AKA24731.1, AKA24739.1, AKA24811.1, AKA25050.1, AKA25165.1, AKA25248.1, AKA25323.1, AKA25417.1, AKA25442.1, AKA25443.1, AKA25722.1, AKA25772.1, AKA25774.1, AKA25775.1, AKA25990.1, AKA26337.1, AKA26836.1, AKA26848.1, AKA26849.1, AKA27146.1
Mostly uncharacterized, incl. Autotransporter beta-domain, and Calcium ion binding: AKA21470.1, AKA21471.1, AKA21472.1, AKA21473.1, AKA21474.1, AKA21887.1, AKA21985.1, AKA22307.1, AKA22680.1, AKA22724.1, AKA23231.1, AKA23232.1, AKA23358.1, AKA23359.1, AKA24280.1, AKA24281.1, AKA24282.1, AKA24283.1, AKA24284.1, AKA24285.1, AKA24286.1, AKA24287.1, AKA24288.1, AKA24315.1, AKA24722.1, AKA24723.1, AKA24724.1, AKA24725.1, AKA24726.1, AKA24727.1, AKA24728.1, AKA24729.1, AKA24730.1, AKA24731.1, AKA24739.1, AKA24811.1, AKA25050.1, AKA25165.1, AKA25248.1, AKA25323.1, AKA25417.1, AKA25442.1, AKA25443.1, AKA25722.1, AKA25990.1, AKA26337.1, AKA26836.1, AKA26848.1, AKA26849.1, AKA27146.1
Mostly uncharacterized, incl. Autotransporter beta-domain, and Calcium ion binding: AKA21470.1, AKA21471.1, AKA21472.1, AKA21473.1, AKA21474.1, AKA21887.1, AKA21985.1, AKA22307.1, AKA22680.1, AKA22724.1, AKA23231.1, AKA23232.1, AKA23358.1, AKA23359.1, AKA24280.1, AKA24281.1, AKA24282.1, AKA24283.1, AKA24284.1, AKA24285.1, AKA24286.1, AKA24287.1, AKA24288.1, AKA24315.1, AKA24722.1, AKA24731.1, AKA24811.1, AKA25050.1, AKA25165.1, AKA25248.1, AKA25323.1, AKA25417.1, AKA25442.1, AKA25443.1, AKA25722.1, AKA25990.1, AKA26337.1, AKA26836.1, AKA26848.1, AKA26849.1, AKA27146.1
Mostly uncharacterized, incl. O antigen metabolic process, and Autotransporter beta-domain: AKA21470.1, AKA21471.1, AKA21472.1, AKA21473.1, AKA21474.1, AKA21887.1, AKA21985.1, AKA22307.1, AKA22680.1, AKA22724.1, AKA23231.1, AKA23232.1, AKA23358.1, AKA23359.1, AKA24315.1, AKA24722.1, AKA24731.1, AKA24811.1, AKA25050.1, AKA25248.1, AKA25323.1, AKA25417.1, AKA25442.1, AKA25443.1, AKA25722.1, AKA25990.1, AKA26337.1, AKA26836.1, AKA26848.1, AKA26849.1, AKA27146.1
Mostly uncharacterized, incl. Protein lipidation, and RTX calcium-binding nonapeptide repeat (4 copies): AKA21985.1, AKA22307.1, AKA22680.1, AKA22724.1, AKA24315.1, AKA24722.1, AKA24731.1, AKA25248.1, AKA25323.1, AKA25417.1, AKA25722.1, AKA25990.1, AKA26337.1, AKA26848.1, AKA26849.1, AKA27146.1
Mixed, incl. Protein lipidation, and TadE-like protein: AKA21985.1, AKA22307.1, AKA22680.1, AKA24722.1, AKA24731.1, AKA25323.1, AKA25722.1, AKA26848.1, AKA26849.1, AKA27146.1
Mixed, incl. Passenger-associated-transport-repeat, and Acetyltransferase (GNAT) domain: AKA21985.1, AKA22680.1, AKA25323.1, AKA25722.1, AKA27146.1
Mixed, incl. O antigen metabolic process, and PilZ domain: AKA21470.1, AKA21471.1, AKA21472.1, AKA21473.1, AKA21474.1, AKA21887.1, AKA23231.1, AKA23232.1, AKA23358.1, AKA23359.1, AKA26836.1
O antigen metabolic process, and Methyltransferase domain: AKA21470.1, AKA21471.1, AKA21472.1, AKA21473.1, AKA21474.1
Mixed, incl. Zinc-dependent metalloprotease, and Peptidase inhibitor activity: AKA24280.1, AKA24281.1, AKA24282.1, AKA24283.1, AKA24284.1, AKA25165.1
Mixed, incl. Cyclic nucleotide-monophosphate binding domain, and Sigma-70 factor, region 1.2: rpoZ, rpoH, rpoD, AKA22123.1, rpoA, AKA22525.1, greB, AKA25061.1, AKA26068.1, rpoS, AKA27149.1, AKA27319.1, AKA27340.1
Mixed, incl. POTRA domain, ShlB-type, and Biopolymer transport protein ExbD/TolR: AKA24725.1, AKA24726.1, AKA24727.1, AKA24728.1, AKA24729.1, AKA24730.1
RNA polymerase, and Sigma-70 factor, region 1.2: rpoZ, rpoH, rpoD, rpoA, AKA22525.1
Mixed, incl. POTRA domain, ShlB-type, and Protein autophosphorylation: AKA25415.1, AKA26053.1, AKA26834.1, AKA26835.1, AKA27513.1, AKA27514.1
Mixed, incl. Ion channel, and Rhomboid family: AKA24838.1, AKA24839.1, AKA24840.1, AKA24841.1, AKA24842.1, AKA24843.1, AKA24844.1, AKA24845.1, AKA24846.1, AKA24847.1
Mixed, incl. Ion channel, and Spermidine metabolic process: AKA24843.1, AKA24844.1, AKA24845.1, AKA24846.1, AKA24847.1
Chitin binding: AKA22314.1, AKA24230.1, AKA24231.1, AKA25416.1, nagZ
Mixed, incl. Regulation of cell growth, and Phosphatidylethanolamine-binding protein: AKA27345.1, AKA27346.1, AKA27347.1, AKA27348.1, AKA27349.1
